# Manes.09G154300 targets

Organism: Manihot esculenta
Source: PlantRegMap
Method: promoter scan with the factor's binding motif, no further support

Genes with the motif in their promoter (173):
Manes.01G184600, Manes.02G127100, Manes.01G154100, Manes.01G273800, Manes.11G090400, Manes.12G080200, Manes.07G113900, Manes.12G058900, Manes.12G030800, Manes.07G101400, Manes.11G078200, Manes.04G082300, Manes.15G021700, Manes.08G048100, Manes.01G256700, Manes.04G153400, Manes.11G024600, Manes.04G052600, Manes.14G021900, Manes.17G063000, Manes.07G069900, Manes.01G189800, Manes.15G096000, Manes.09G042500, Manes.01G070900,
Manes.02G000400, Manes.S032000, Manes.10G125400, Manes.01G182800, Manes.10G056200, Manes.05G206100, Manes.17G013800, Manes.16G103800, Manes.03G099600, Manes.03G192700, Manes.11G012500, Manes.07G043500, Manes.16G001700, Manes.04G041500, Manes.14G065300, Manes.12G018400, Manes.03G145100, Manes.13G046700, Manes.05G116400, Manes.05G027900, Manes.01G042600, Manes.09G168100, Manes.15G098200, Manes.05G010500, Manes.14G169300,
Manes.02G077900, Manes.13G106300, Manes.05G029300, Manes.16G034500, Manes.05G011700, Manes.15G140100, Manes.14G018900, Manes.08G074900, Manes.03G175700, Manes.12G057600, Manes.08G164800, Manes.16G105500, Manes.15G138100, Manes.S044200, Manes.15G130900, Manes.18G010800, Manes.07G069200, Manes.06G166800, Manes.03G062700, Manes.08G006700, Manes.15G051400, Manes.01G136600, Manes.01G080200, Manes.02G115900, Manes.05G092100,
Manes.13G018400, Manes.15G186600, Manes.13G128700, Manes.12G030900, Manes.12G023300, Manes.10G116900, Manes.13G028400, Manes.06G095900, Manes.14G126200, Manes.05G104100, Manes.08G123300, Manes.16G045400, Manes.13G151100, Manes.15G007400, Manes.14G002300, Manes.14G037200, Manes.01G210800, Manes.10G081800, Manes.05G006100, Manes.01G210700, Manes.04G058300, Manes.05G083700, Manes.05G068100, Manes.06G084200, Manes.17G002200,
Manes.01G168000, Manes.01G082900, Manes.01G202600, Manes.01G253000, Manes.01G075100, Manes.01G136500, Manes.11G016000, Manes.04G017600, Manes.05G186800, Manes.09G131300, Manes.10G025800, Manes.02G031300, Manes.04G153500, Manes.12G015500, Manes.13G056300, Manes.03G189800, Manes.14G170700, Manes.13G150400, Manes.10G013300, Manes.10G109600, Manes.01G068900, Manes.18G041100, Manes.15G003900, Manes.09G114000, Manes.10G142400,
Manes.18G118900, Manes.18G050700, Manes.13G024300, Manes.14G089900, Manes.07G105000, Manes.11G069500, Manes.13G033400, Manes.14G060200, Manes.08G010900, Manes.16G121800, Manes.13G050000, Manes.S051800, Manes.S088700, Manes.12G011300, Manes.12G140100, Manes.15G025900, Manes.15G000800, Manes.18G056500, Manes.07G128900, Manes.07G045900, Manes.08G034300, Manes.11G095200, Manes.01G232100, Manes.13G126200, Manes.05G179000,
Manes.05G037200, Manes.04G032700, Manes.10G027100, Manes.05G095800, Manes.16G039400, Manes.18G123800, Manes.05G193000, Manes.16G032200, Manes.12G156800, Manes.05G164500, Manes.14G125200, Manes.08G080700, Manes.01G258200, Manes.09G101900, Manes.13G137400, Manes.12G150000, Manes.02G210900, Manes.16G119300, Manes.09G079000, Manes.14G060400, Manes.12G057500, Manes.01G235900, Manes.05G136900
